Glycine biosynthesis in Pelistega europaea

Class: Amino-acid biosynthesis. Proteins placed by automatic annotation (unreviewed entries).

Sub-pathway: glycine from L-serine
Step 1 of 1: glycine hydroxymethyltransferase (EC 2.1.2.1). Genes: glyA (HKX40_03865, A0A7Y4L994)
  (6R)-5,10-methylene-5,6,7,8-tetrahydrofolate + glycine + H2O = (6S)-5,6,7,8-tetrahydrofolate + L-serine [RHEA:15481]
